D-xylose degradation in Viridothelium virens

Class: Carbohydrate metabolism. Proteins placed by automatic annotation (unreviewed entries).

Other members. Genes: EV356DRAFT_525044 (A0A6A6H3T5)
